One subsystem of 1206720.4 (emmamglass/ProbioticsAndWomensHealth), a genome-scale metabolic model of Nocardia aobensis NBRC 100429: 13 reactions and 26 genes.
The model file names no subsystems; reactions are grouped by the subsystem or pathway that their identifiers have in BiGG, VMH, KEGG or MetaCyc, so a group may be only a fragment of its pathway.
The model names genes by KEGG entries, such as spiu:SPICUR_06805. These are probably homologs, not this organism's own genes.

- 5-Amino-6--5-phosphoribitylaminouracil + NADP ⇌ NADPH + H+ + 5-Amino-6--5-phosphoribosylaminouracil in the cytosol. 5-Amino-6-(5-Phosphoribitylamino)Uracil:Nadp+ 1'-Oxidoreductase (EC 1.1.1.193), encoded by spiu:SPICUR_06805 or mar:MAE_48930 or nno:NONO_c00370 or sco:SCO6058 or span:AWL63_05635 or rhz:RHPLAN_29920 or nfa:NFA_33100 or artp:E5206_15070 or mon:G8E03_14050 or nfa:NFA_33110 or coo:CCU_12040 or tez:BKM78_09610.
- 3 H2O + GTP → PPi + Formate + 3 H+ + 2,5-Diamino-6-(5'-phosphoribosylamino)-4-pyrimidineone in the cytosol. GTP 7,8-8,9-dihydrolase (diphosphate-forming) (EC 3.5.4.25), encoded by arn:CGK93_10245 or nno:NONO_c58840 or nno:NONO_c44980.
- 2,5-Diamino-6-(5'-phosphoribosylamino)-4-pyrimidineone + NADH + H+ ⇌ 2,5-diamino-6-ribitylamino-4(3H)-pyrimidinone 5'-phosphate + NAD in the cytosol. 2,5-Diamino-6-(5-Phospho-D-Ribitylamino)Pyrimidin-4(3H)-One:Nad+ 1'-Oxidoreductase (EC 1.1.1.302), encoded by kfl:Kfla_2502 or rop:ROP_02860.
- NADPH + H+ + 2,5-Diamino-6-(5'-phosphoribosylamino)-4-pyrimidineone ⇌ NADP + 2,5-diamino-6-ribitylamino-4(3H)-pyrimidinone 5'-phosphate in the cytosol. 2,5-Diamino-6-(5-Phospho-D-Ribitylamino)Pyrimidin-4(3H)-One:Nadp+ 1'-Oxidoreductase (EC 1.1.1.302), encoded by kfl:Kfla_2502 or rop:ROP_02860.
- H2O + H+ + 2,5-Diamino-6-(5'-phosphoribosylamino)-4-pyrimidineone → 5-Amino-6--5-phosphoribosylaminouracil + NH3 in the cytosol. 2,5-Diamino-6-hydroxy-4-(5-phosphoribosylamino)-pyrimidine 2-aminohydrolase (EC 3.5.4.26), encoded by spiu:SPICUR_06805 or nno:NONO_c00370 or span:AWL63_05635 or rhz:RHPLAN_29920 or artp:E5206_15070 or mon:G8E03_14050 or nfa:NFA_33110 or coo:CCU_12040 or tez:BKM78_09610.
- H2O + 5-Amino-6--5-phosphoribitylaminouracil → 4--1-D-Ribitylamino-5-aminouracil + Phosphate in the cytosol. 5-amino-6-(5-phosphoribitylamino)uracil phosphatase (EC 3.1.3.-, 3.1.3.104), encoded by ebg:FAI37_22430 or tum:CBW65_01075 or bri:FDF13_01960.
- 3-4-dihydroxy-2-butanone4-phosphate + 4--1-D-Ribitylamino-5-aminouracil → 6-7-Dimethyl-8--1-D-ribityllumazine + 2 H2O + Phosphate + H+ in the cytosol. 5-amino-6-(D-ribitylamino)uracil butanedionetransferase (EC 2.5.1.78), encoded by nno:NONO_c21710 or nno:NONO_c44970.
- H+ + 2 6-7-Dimethyl-8--1-D-ribityllumazine → Riboflavin + 4--1-D-Ribitylamino-5-aminouracil in the cytosol. 6,7-Dimethyl-8-(1-D-ribityl)lumazine:6,7-dimethyl-8-(1-D-ribityl) (EC 2.5.1.9), encoded by nno:NONO_c44990.
- ATP + Riboflavin ⇌ ADP + FMN in the cytosol. ATP:riboflavin 5'-phosphotransferase (EC 2.7.1.26), encoded by nno:NONO_c54800 or clo:HMPREF0868_0253.
- H2O + FMN → Riboflavin + Phosphate + H+ in the cytosol. Fmn Hydrolase (EC 3.1.3.-, 3.1.3.102, 3.1.3.2), encoded by ebg:FAI37_22430.
- ATP + FMN → PPi + FAD in the cytosol. ATP:FMN adenylyltransferase (EC 2.7.7.2), encoded by nno:NONO_c54800 or mig:Metig_0700 or clo:HMPREF0868_0253.
- D-Ribulose5-phosphate → Formate + H+ + 3-4-dihydroxy-2-butanone4-phosphate in the cytosol. 3,4-Dihydroxy-2-butanone 4-phosphate synthase (EC 4.1.99.12), encoded by nno:NONO_c58840 or nno:NONO_c44980.
- O2 + 2 Quinol → 2 Chinone + 2 H2O in the cytosol. Hydroquinone:oxygen oxidoreductase (EC 1.14.18.1), no gene assigned.

Genes: kfl:Kfla_2502, rop:ROP_02860, spiu:SPICUR_06805, nno:NONO_c00370, span:AWL63_05635, rhz:RHPLAN_29920, artp:E5206_15070, mon:G8E03_14050, nfa:NFA_33110, coo:CCU_12040, tez:BKM78_09610, mar:MAE_48930, sco:SCO6058, nfa:NFA_33100, arn:CGK93_10245, nno:NONO_c58840, nno:NONO_c44980, ebg:FAI37_22430, tum:CBW65_01075, bri:FDF13_01960, nno:NONO_c54800, clo:HMPREF0868_0253, mig:Metig_0700, nno:NONO_c21710, nno:NONO_c44970, nno:NONO_c44990

Subsystem: Riboflavin metabolism